Protein export - Staphylococcus pettenkoferi
KEGG pathway spet03060
Organism: Staphylococcus pettenkoferi (Prokaryotes > Bacteria > Bacilli > Staphylococcus)
The steps and any description are KEGG's general ones. This genome's genes are matched to them by orthology.
Class: Genetic Information Processing > Folding, sorting and degradation

## Genes
- CEP67_05060: preprotein translocase subunit SecY [K03076]
- CEP67_09520: preprotein translocase subunit SecE [K03073]
- CEP67_11210: preprotein translocase subunit SecG [K03075]
- CEP67_02655: protein translocase subunit SecDF [K12257]
- yajC (CEP67_02660): preprotein translocase subunit YajC [K03210]
- yajC (CEP67_02665): preprotein translocase subunit YajC [K03210]
- CEP67_04435: hypothetical protein [K03217]
- CEP67_06170: hypothetical protein [K03217]
- secA (CEP67_10725): preprotein translocase subunit SecA [K03070; EC 7.4.2.8]
- CEP67_00870: signal recognition particle protein [K03106; EC 3.6.5.4]
- ffs (CEP67_09085): signal recognition particle sRNA large type [K01983]
- CEP67_00860: signal recognition particle-docking protein FtsY [K03110]
- CEP67_05760: twin-arginine translocase TatA/TatE family subunit [K03116]
- tatC (CEP67_05765): twin-arginine translocase subunit TatC [K03118]
- lepB (CEP67_09780): signal peptidase I [K03100; EC 3.4.21.89]
- lepB (CEP67_11670): signal peptidase I [K03100; EC 3.4.21.89]
- lepB (CEP67_11675): signal peptidase I [K03100; EC 3.4.21.89]
- CEP67_00670: lipoprotein signal peptidase [K03101; EC 3.4.23.36]
